MapMan bin: RNA biosynthesis > RNA polymerase II-dependent transcription > upstream transcription pausing
Species: Daucus carota
Database: MapMan bin assignment (PLAZA 5.0)
Identifier: 15.3.7
Parent bin: RNA biosynthesis > RNA polymerase II-dependent transcription
Child terms with annotated genes: RNA biosynthesis > RNA polymerase II-dependent transcription > upstream transcription pausing > regulatory protein (BDR) (1)

RNA biosynthesis > RNA polymerase II-dependent transcription > upstream transcription pausing > regulatory protein (BDR) (1):
DCAR_023265
